# Apoptosis - fly - Monopterus albus (swamp eel)
KEGG pathway malb04214
Organism: Monopterus albus (swamp eel) (Eukaryotes > Animals > Fishes > other Teleostei)
Genes are placed on KEGG's reference pathway by orthology. The organism may not use every step.
Class: Cellular Processes > Cell growth and death

Apoptosis, or programmed cell death, is a critical factor in homeostasis in all multicellular organisms, playing a crucial role in removing excess unwanted cells without stimulation of an immune response. Caspases are the central components of the apoptotic response. In Drosophila, Dark promotes activation of the initiator caspase Dronc. Drosophila inhibitor of apoptosis protein 1 (DIAP1) inhibits Dronc and the effector caspases Drice and Dcp-1. RHG family proteins such as Rpr, Hid, Grim, Sickle, and Jafrac-2 promote cell death, in part by disrupting DIAP1's ability to inhibit caspase activity. Proapoptotic proteins such as caspases and RHG proteins are regulated through multiple pathways. The Drosophila steroid hormone ecdysone mediates cell death by controling the up-regulation of a number of proapoptotic genes. Cytotoxic stress such as DNA damage can activate P53, which in turn induces the expression of RHG genes. Eiger can initiate cell death through an IAP-sensitive cell death pathway via JNK signaling. Hid, a member of the RHG family, is negatively regulated by the epidermal growth factor (EGF) receptor-dependent survival signaling and positively regulated by the tumor suppressors Hippo, Salvador, and Warts.

Interactions and regulation (reference wiring, genes placed by orthology)
* Key: -> activation, -| inhibition, => induced expression, =| repressed expression, --- binding, -+- dissociation, ..> indirect effect, -/- lost interaction, ... state change.
* 109974083 [ELF1_2_4] => casp7/109951188 [CASP7]
* prdx4 -| xiap/109955160 [XIAP]
* xiap/109955160 [XIAP] -| casp7/109951188 [CASP7]; traf4a
* casp7/109951188 [CASP7] -| lmnb1/lmnb2/lmnl3; eif5; parp1
* traf4a -> map3k5/109954686 [MAP3K5]
* map3k5/109954686 [MAP3K5] -> mapk8a group (mapk8a, mapk8b, mapk10, mapk9) (indirect effect)
* mapk8a group -> jun (phosphorylation)
* jun => dusp10
* dusp10 -| mapk8a group
* eif2ak3 -> atf4a/atf4b
* atf4a/atf4b -| xiap/109955160 [XIAP] (repression)
* 109955094 [HTRA2] -| xiap/109955160 [XIAP]
* casp10 -> casp7/109951188 [CASP7]
* egfra/109953264 [EGFR] -> kras/109958833 [KRAS]
* kras/109958833 [KRAS] -> braf
* braf -> mapk1/mapk3
* the complex of stk3 + sav1 + lats1/lats2 -| xiap/109955160 [XIAP] (repression)
* atm -> tp63
* atr -> tp63
* traf6 -> the complex of tab2 + map3k7/109959709 [MAP3K7]
* map3k7/109959709 [MAP3K7] -> map2k7 (phosphorylation)
* map2k7 -> mapk8a group (phosphorylation)

Genes
* apaf1 (109959862): apoptotic protease-activating factor 1 isoform X1 [K02084]
* 109957790: Bcl-2-related ovarian killer protein [K02561]
* boka (109965679): Bcl-2-related ovarian killer protein [K02561]
* traf6 (109965061): TNF receptor-associated factor 6 [K03175; EC 2.3.2.27]
* eif5 (109952915): eukaryotic translation initiation factor 5 [K03262]
* prdx4 (109959605): peroxiredoxin-4-like isoform X1 [K03386; EC 1.11.1.24]
* 109953264: melanoma receptor tyrosine-protein kinase-like [K04361; EC 2.7.10.1]
* egfra (109955384): LOW QUALITY PROTEIN: epidermal growth factor receptor-like [K04361; EC 2.7.10.1]
* braf (109964703): serine/threonine-protein kinase B-raf isoform X1 [K04365; EC 2.7.11.1]
* mapk1 (109951143): mitogen-activated protein kinase 1 [K04371; EC 2.7.11.24]
* mapk3 (109958888): mitogen-activated protein kinase 1-like [K04371; EC 2.7.11.24]
* atf4a (109951619): cyclic AMP-dependent transcription factor ATF-4-like [K04374]
* atf4b (109972433): cyclic AMP-dependent transcription factor ATF-4-like [K04374]
* 109951188: caspase-3-like [K04397; EC 3.4.22.60]
* casp7 (109963005): caspase-7 [K04397; EC 3.4.22.60]
* casp10 (109958094): caspase-8-like isoform X1 [K04398; EC 3.4.22.61]
* tab2 (109968091): LOW QUALITY PROTEIN: TGF-beta-activated kinase 1 and MAP3K7-binding protein 2 [K04404]
* stk3 (109958752): serine/threonine-protein kinase 3 [K04412]
* 109954686: mitogen-activated protein kinase kinase kinase 5-like isoform X1 [K04426; EC 2.7.11.25]
* map3k5 (109962300): mitogen-activated protein kinase kinase kinase 5 [K04426; EC 2.7.11.25]
* 109959709: mitogen-activated protein kinase kinase kinase 7-like [K04427; EC 2.7.11.25]
* map3k7 (109967378): mitogen-activated protein kinase kinase kinase 7 isoform X1 [K04427; EC 2.7.11.25]
* map2k7 (109966260): dual specificity mitogen-activated protein kinase kinase 7 isoform X1 [K04431; EC 2.7.12.2]
* mapk8a (109961054): mitogen-activated protein kinase 8 isoform X1 [K04440; EC 2.7.11.24]
* mapk8b (109969172): mitogen-activated protein kinase 8-like [K04440; EC 2.7.11.24]
* mapk10 (109972323): mitogen-activated protein kinase 10 [K04440; EC 2.7.11.24]
* mapk9 (109973158): mitogen-activated protein kinase 9-like isoform X1 [K04440; EC 2.7.11.24]
* jun (109952420): LOW QUALITY PROTEIN: transcription factor AP-1-like [K04448]
* jun (109970646): LOW QUALITY PROTEIN: transcription factor AP-1 [K04448]
* 109955160: E3 ubiquitin-protein ligase XIAP-like [K04725; EC 2.3.2.27]
* xiap (109957605): LOW QUALITY PROTEIN: E3 ubiquitin-protein ligase XIAP [K04725; EC 2.3.2.27]
* aifm1 (109959575): apoptosis-inducing factor 1, mitochondrial [K04727; EC 1.-.-.-]
* atm (109960285): serine-protein kinase ATM [K04728; EC 2.7.11.1]
* tspo (109958980): translocator protein [K05770]
* mfn2 (109965274): mitofusin-2 [K06030; EC 3.6.5.-]
* atr (109969614): serine/threonine-protein kinase ATR isoform X1 [K06640; EC 2.7.11.1]
* lmnb1 (109970874): LOW QUALITY PROTEIN: lamin-B1 [K07611]
* lmnb2 (109972203): lamin-B2 [K07611]
* lmnl3 (109974551): lamin-L(III)-like [K07611]
* 109958833: GTPase HRas-like [K07827]
* kras (109970760): GTPase KRas isoform X1 [K07827]
* rhot1b (109958461): mitochondrial Rho GTPase 1-A-like [K07870; EC 3.6.5.-]
* rhot1a (109969484): mitochondrial Rho GTPase 1-A isoform X1 [K07870; EC 3.6.5.-]
* 109955094: serine protease HTRA2, mitochondrial-like [K08669; EC 3.4.21.108]
* cycsb (109952284): cytochrome c [K08738]
* 109954440: cytochrome c [K08738]
* 109958102: cytochrome c [K08738]
* lats1 (109962298): serine/threonine-protein kinase LATS1 [K08791; EC 2.7.11.1]
* lats2 (109970952): LOW QUALITY PROTEIN: serine/threonine-protein kinase LATS2 [K08791; EC 2.7.11.1]
* eif2ak3 (109962460): eukaryotic translation initiation factor 2-alpha kinase 3 [K08860; EC 2.7.11.1]
* 109974083: ETS-related transcription factor Elf-1-like isoform X1 [K09428]
* traf4a (109972100): TNF receptor-associated factor 4 [K09848]
* tp63 (109965718): tumor protein p63 [K10149]
* birc6 (109960050): baculoviral IAP repeat-containing protein 6 isoform X1 [K10586; EC 2.3.2.23]
* sav1 (109973396): scaffold protein salvador [K16686]
* 109956996: dynamin-1-like protein isoform X1 [K17065; EC 3.6.5.5]
* 109971138: dynamin-1-like protein isoform X1 [K17065; EC 3.6.5.5]
* dnm1l (109973545): dynamin-1-like protein isoform X1 [K17065; EC 3.6.5.5]
* dusp10 (109962363): LOW QUALITY PROTEIN: dual specificity protein phosphatase 10 [K20216; EC 3.1.3.16, 3.1.3.48]
* parp1 (109954411): poly [ADP-ribose] polymerase 1 [K24070; EC 2.4.2.30]
